Pathway: Streptomycin biosynthesis - Sediminibacillus dalangtanensis
KEGG pathway sedd00521
Organism: Sediminibacillus dalangtanensis (Prokaryotes > Bacteria > Bacilli > Sediminibacillus)
Projected from a reference pathway through KEGG orthologs, so not all of it need apply to this organism.
Class: Metabolism > Biosynthesis of other secondary metabolites

Streptomycin is an aminocyclitol-aminoglycoside antibiotic produced by Streptomyces griseus. Streptomycin consists of aminocyclitol (streptidine), 6-deoxyhexose (streptose), and N-methyl-L-glucosamine moieties, which are formed by independent biosynthetic pathways. All of the moieties are derived from D-glucose. The streptidine moiety is synthesized via myo-inositol, which is then oxidized at C-1 and transaminated to give scyllo-inosamine. After phosphorylation, the compound is transamidinated by arginine. The same procedure is repeated at the C-3 position. The streptose moiety is made from D-glucose via a dTDP-glucose pathway. The exact biosynthetic route for the N-methyl-L-glucosamine moiety is unknown, though the biosynthetic gene cluster have been proposed.

Reactions
  D-Glucose 1-phosphate <=> D-Glucose 6-phosphate (R08639, EC 5.4.2.2). Catalysed by phosphoglucomutase: ERJ70_17590.
  1D-myo-Inositol 3-phosphate => myo-Inositol. 1D-myo-Inositol 3-phosphate + H2O <=> myo-Inositol + Orthophosphate (R01187, EC 3.1.3.25). Catalysed by myo-inositol-1(or 4)-monophosphatase: ERJ70_08215.
  D-Glucose => D-Glucose 6-phosphate. ATP + D-Glucose <=> ADP + D-Glucose 6-phosphate (R00299, EC 2.7.1.2). Catalysed by glucokinase: ERJ70_11255, ERJ70_18855.
